# DNA damage response > homologous recombination repair (HR) > Smc5-Smc6 complex > NSE1-NSE3-NSE4 subcomplex > ubiquitin ligase component NSE1

Organism: Oryza sativa Kitaake
Source: MapMan bin assignment (PLAZA 5.0)

Genes assigned to this bin (2):
- OsKitaake11g016600
- OsKitaake12g020100

Identifier: 14.3.6.2.2
Parent bin: DNA damage response > homologous recombination repair (HR) > Smc5-Smc6 complex > NSE1-NSE3-NSE4 subcomplex
